One subsystem of Haecon_GEMv03 (haecon-GEM), a genome-scale metabolic model of Haemonchus contortus: 3575 reactions and 234 genes (part 9 of 16).

1727. MAR07862
   dGTP [cytosol] <-> dGTP [nucleus]

1728. MAR07877
   dIDP [cytosol] <-> dIDP [nucleus]

1729. MAR08028
   [protein]-N6,N6,N6-trimethyl-L-lysine [nucleus] -> [protein]-N6,N6,N6-trimethyl-L-lysine [endoplasmic reticulum]

1730. MAR08082
   cGMP [cytosol] <-> cGMP [nucleus]

1731. MAR08412
   O2- [cytosol] <-> O2- [nucleus]

1732. MAR08789
   nicotinamide D-ribonucleotide [cytosol] <-> nicotinamide D-ribonucleotide [nucleus]

1733. MAR08828
   PI pool [cytosol] <-> PI pool [nucleus]

1734. MAR08837
   phosphatidylinositol-4,5-bisphosphate [cytosol] <-> phosphatidylinositol-4,5-bisphosphate [nucleus]

1735. MAR08838
   1-phosphatidyl-1D-myo-inositol-4-phosphate [cytosol] <-> 1-phosphatidyl-1D-myo-inositol-4-phosphate [nucleus]

1736. MAR08839
   1D-myo-inositol-1,3,4,5,6-pentakisphosphate [cytosol] <-> 1D-myo-inositol-1,3,4,5,6-pentakisphosphate [nucleus]

1737. MAR08840
   1D-myo-inositol-1,3,4,6-tetrakisphosphate [cytosol] <-> 1D-myo-inositol-1,3,4,6-tetrakisphosphate [nucleus]

1738. MAR08841
   1D-myo-inositol-1,4-bisphosphate [cytosol] <-> 1D-myo-inositol-1,4-bisphosphate [nucleus]

1739. MAR08843
   myo-inositol-hexakisphosphate [cytosol] <-> myo-inositol-hexakisphosphate [nucleus]

1740. MAR08844
   1D-myo-inositol-bisdiphosphate-tetrakisphosphate [cytosol] <-> 1D-myo-inositol-bisdiphosphate-tetrakisphosphate [nucleus]

1741. MAR08845
   triphosphate [cytosol] <-> triphosphate [nucleus]

1742. MAR08909
   IDP [cytosol] <-> IDP [nucleus]

1743. MAR09673
   tetrahydrobiopterin [nucleus] <-> tetrahydrobiopterin [cytosol]

1744. Transport of 5,6,7,8-Tetrahydrobiopterin
   tetrahydrobiopterin [cytosol] <-> tetrahydrobiopterin [extracellular]
   Evidence: PMID 24870542

1745. MAR09674
   1,2-diacylglycerol-LD-TAG pool [nucleus] -> 1,2-diacylglycerol-LD-TAG pool [cytosol]

1746. Diacylglycerol Transport, EC 2.7.1.107
   1,2-diacylglycerol-LD-TAG pool [extracellular] <-> 1,2-diacylglycerol-LD-TAG pool [cytosol]

1747. MAR08638
   se-adenosylselenomethionine [cytosol] <-> se-adenosylselenomethionine [nucleus]

1748. MAR08642
   se-adenosyl-L-selenohomocysteine [cytosol] <-> se-adenosyl-L-selenohomocysteine [nucleus]

1749. MAR04314
   D-glucitol [cytosol] <-> D-glucitol [lysosome]
   Genes: V3C99_002839 or V3C99_009340 or V3C99_010290 or V3C99_013504 or V3C99_016837

1750. MAR09016
   NADPH [cytosol] -> NADPH [lysosome]

1751. MAR09018
   ADP [cytosol] -> ADP [lysosome]

1752. MAR00791
   D-galactosyl-N-acylsphingosine [cytosol] <-> D-galactosyl-N-acylsphingosine [lysosome]

1753. MAR00796
   SM pool [cytosol] <-> SM pool [lysosome]

1754. MAR05249
   SM pool [lysosome] -> SM pool [endoplasmic reticulum]

1755. MAR00771
   SM pool [cytosol] <-> SM pool [endoplasmic reticulum]

1756. MAR00798
   sphingosine [cytosol] <-> sphingosine [lysosome]

1757. MAR00802
   globotriaosylceramide [cytosol] <-> globotriaosylceramide [lysosome]

1758. MAR00831
   GM1 [cytosol] <-> GM1 [lysosome]

1759. MAR00913
   psychosine [cytosol] <-> psychosine [lysosome]

1760. MAR00929
   PAPS [cytosol] <-> PAPS [lysosome]

1761. MAR02040
   estrone [cytosol] <-> estrone [lysosome]

1762. MAR02087
   4-hydroxy-17beta-estradiol [cytosol] <-> 4-hydroxy-17beta-estradiol [lysosome]

1763. MAR02090
   17beta-estradiol-3,4-semiquinone [cytosol] <-> 17beta-estradiol-3,4-semiquinone [lysosome]

1764. MAR02101
   17beta-estradiol-2,3-semiquinone [cytosol] <-> 17beta-estradiol-2,3-semiquinone [lysosome]

1765. MAR03987
   chitobiose [extracellular] -> chitobiose [lysosome]
   Evidence: PMID 17267599

1766. MAR04887
   H2O [cytosol] -> H2O [lysosome]
   Evidence: PMID 3888072, 4684694

1767. MAR04903
   O2 [cytosol] <-> O2 [lysosome]

1768. ATP:ADP phosphatransferase
   ADP [lysosome] + ATP [cytosol] -> ADP [cytosol] + ATP [lysosome]
   Genes: V3C99_003714 or V3C99_006384
   Evidence: PMID 1459, 18406340, 8132483, 14598172

1769. MAR04962
   N-acetylglucosamine [lysosome] -> N-acetylglucosamine [cytosol]
   Evidence: PMID 3988731, 6706970, 7050120

1770. MAR04960
   N-acetylglucosamine [cytosol] <-> N-acetylglucosamine [endoplasmic reticulum]
   Evidence: PMID 3988731, 6706970, 7050120

1771. MAR04961
   N-acetylglucosamine [lysosome] <-> N-acetylglucosamine [endoplasmic reticulum]
   Evidence: PMID 3988731, 6706970, 7050120

1772. MAR05047
   Pi [lysosome] -> Pi [cytosol]
   Genes: V3C99_009828
   Evidence: PMID 8691743

1773. MAR05048
   arginine [lysosome] -> arginine [cytosol]
   Genes: V3C99_000117
   Evidence: PMID 17466261, 7718542, 10049700, 10072483, 10391915, 10574970, 11004451, 11311135, 11389679, 11557028, 11564694, 11742812, 11827462, 12117417, 12824232, 14574404, 14770310, 7690540, 9751058, 9759917, 12883891, 16288981, 1904693, 4424190, 6432599, 9868191, 15465786, 16082501

1774. MAR05049
   asparagine [lysosome] -> asparagine [cytosol]
   Genes: V3C99_000117
   Evidence: PMID 11452978

1775. MAR05050
   aspartate [lysosome] -> aspartate [cytosol]
   Genes: V3C99_000117

1776. MAR05051
   cysteine [lysosome] -> cysteine [cytosol]
   Genes: V3C99_000117
   Evidence: PMID 911815

1777. MAR05052
   glutamine [lysosome] -> glutamine [cytosol]
   Genes: V3C99_000117
   Evidence: PMID 11311135, 11742806, 15280038, 16785209, 9829974

1778. MAR05053
   glycine [lysosome] -> glycine [cytosol]
   Genes: V3C99_000117
   Evidence: PMID 16171773, 911815

1779. MAR05054
   histidine [lysosome] -> histidine [cytosol]
   Genes: V3C99_000117
   Evidence: PMID 14770310, 11004451, 15465786, 16082501, 17466261, 7718542, 10049700, 10072483, 10391915, 10574970, 11311135, 11389679, 11557028, 11564694, 11742812, 11827462, 12117417, 12824232, 14574404, 7690540, 9751058, 9759917, 12883891, 16288981, 1904693, 4424190, 6432599, 9868191

1780. MAR05055
   leucine [lysosome] -> leucine [cytosol]
   Genes: V3C99_000117
   Evidence: PMID 911815, 12930836, 16288981

1781. MAR05056
   lysine [lysosome] -> lysine [cytosol]
   Genes: V3C99_000117
   Evidence: PMID 17466261, 7718542, 10049700, 10072483, 10391915, 10574970, 11004451, 11311135, 11389679, 11557028, 11564694, 11742812, 11827462, 12117417, 12824232, 14574404, 14770310, 7690540, 9751058, 9759917, 12883891, 16288981, 1904693, 4424190, 6432599, 9868191, 15465786, 16082501

1782. MAR05057
   methionine [lysosome] -> methionine [cytosol]
   Genes: V3C99_000117
   Evidence: PMID 12930836, 16288981, 911815, 10049700, 10574970, 11389679, 11557028, 11564694, 12824232, 14574404

1783. MAR05058
   phenylalanine [lysosome] -> phenylalanine [cytosol]
   Genes: V3C99_000117
   Evidence: PMID 10049700, 10574970, 11389679, 11557028, 11564694, 12824232, 14574404

1784. MAR05059
   proline [lysosome] -> proline [cytosol]
   Genes: V3C99_000117
   Evidence: PMID 11004451, 911815

1785. MAR05060
   serine [lysosome] -> serine [cytosol]
   Genes: V3C99_000117
   Evidence: PMID 11004451, 911815

1786. MAR05061
   tryptophan [lysosome] -> tryptophan [cytosol]
   Genes: V3C99_000117

1787. MAR05062
   tyrosine [lysosome] -> tyrosine [cytosol]
   Genes: V3C99_000117
   Evidence: PMID 12930836, 16288981, 911815, 10049700, 10574970, 11389679, 11557028, 11564694, 12824232, 14574404

1788. MAR05063
   valine [lysosome] -> valine [cytosol]
   Genes: V3C99_000117

1789. MAR05064
   alanine [lysosome] -> alanine [cytosol]
   Genes: V3C99_000117
   Evidence: PMID 4684694, 911815

1790. MAR05065
   isoleucine [lysosome] -> isoleucine [cytosol]
   Genes: V3C99_000117
   Evidence: PMID 11004451, 11078698, 11311135, 11742806, 16785209, 911815

1791. MAR05066
   threonine [lysosome] -> threonine [cytosol]
   Genes: V3C99_000117
   Evidence: PMID 911815

1792. MAR05067
   glutamate [lysosome] -> glutamate [cytosol]
   Genes: V3C99_000117

1793. MAR05226
   GM2A [cytosol] -> GM2A [lysosome]

1794. MAR05228
   apocytochrome-C [cytosol] -> apocytochrome-C [lysosome]

1795. MAR05230
   LPL [cytosol] -> LPL [lysosome]

1796. MAR07199
   [protein]-L-serine [cytosol] <-> [protein]-L-serine [lysosome]

1797. MAR07198
   [protein]-L-serine [lysosome] <-> [protein]-L-serine [endoplasmic reticulum]

1798. MAR07432
   [protein]-L-serine [Golgi apparatus] <-> [protein]-L-serine [lysosome]

1799. MAR07252
   D-xylose [lysosome] -> D-xylose [cytosol]

1800. MAR08867
   D-xylose [cytosol] <-> D-xylose [extracellular]
   Genes: V3C99_013639 or V3C99_013640 or V3C99_013641

1801. MAR07283
   [protein]-L-asparagine [cytosol] <-> [protein]-L-asparagine [lysosome]

1802. MAR07284
   [protein]-L-asparagine [lysosome] <-> [protein]-L-asparagine [endoplasmic reticulum]

1803. MAR07430
   mannose [lysosome] -> mannose [cytosol]

1804. MAR04973
   mannose [cytosol] <-> mannose [extracellular]
   Genes: V3C99_013639 or V3C99_013640 or V3C99_013641
   Evidence: PMID 12750891

1805. MAR07470
   UDP-N-acetyl-D-galactosamine [cytosol] <-> UDP-N-acetyl-D-galactosamine [lysosome]

1806. MAR07500
   chondroitin sulfate A (GalNAc4S-GlcA) proteoglycan [extracellular] -> chondroitin sulfate A (GalNAc4S-GlcA) proteoglycan [lysosome]

1807. MAR07570
   hyaluronate [extracellular] -> hyaluronate [lysosome]

1808. MAR07710
   adenine [cytosol] <-> adenine [lysosome]
   Genes: V3C99_006581 or V3C99_006620 or V3C99_008875 or V3C99_017588 or V3C99_018903

1809. MAR07711
   AMP [cytosol] <-> AMP [lysosome]

1810. MAR07720
   CMP [cytosol] <-> CMP [lysosome]

1811. MAR07724
   dTMP [cytosol] <-> dTMP [lysosome]

1812. MAR07730
   CoA [cytosol] <-> CoA [lysosome]

1813. MAR07732
   dephospho-CoA [cytosol] <-> dephospho-CoA [lysosome]

1814. MAR07762
   H2O2 [cytosol] <-> H2O2 [lysosome]

1815. MAR07799
   ATP [cytosol] + 3 H+ [cytosol] + H2O [cytosol] -> ADP [cytosol] + 4 H+ [lysosome] + Pi [cytosol]
   Genes: V3C99_000311 or V3C99_000312 or V3C99_000789 or V3C99_001118 or V3C99_004289 or V3C99_006957 or V3C99_009670 or V3C99_011683

1816. MAR07907
   de-Fuc form of PA6 [extracellular] -> de-Fuc form of PA6 [lysosome]

1817. MAR07927
   10-formyl-THF [cytosol] <-> 10-formyl-THF [lysosome]

1818. MAR08118
   pentaglutamyl-folate(DHF) [cytosol] -> pentaglutamyl-folate(DHF) [lysosome]

1819. MAR08131
   dihydrofolate [cytosol] <-> dihydrofolate [lysosome]

1820. MAR08134
   THF [cytosol] <-> THF [lysosome]

1821. MAR08196
   beta-GalNAc-globoside [cytosol] <-> beta-GalNAc-globoside [lysosome]

1822. MAR08200
   alpha-GalNAc-globoside [cytosol] <-> alpha-GalNAc-globoside [lysosome]

1823. MAR08203
   globoside [cytosol] <-> globoside [lysosome]

1824. MAR08208
   sulfatide galactocerebroside [cytosol] <-> sulfatide galactocerebroside [lysosome]

1825. MAR08216
   digalactosylceramide [cytosol] <-> digalactosylceramide [lysosome]

1826. MAR08370
   N-acetylgalactosamine [lysosome] -> N-acetylgalactosamine [cytosol]

1827. MAR08193
   N-acetylgalactosamine [cytosol] <-> N-acetylgalactosamine [Golgi apparatus]

1828. N-Acetylgalactosamine Export
   N-acetylgalactosamine [cytosol] -> N-acetylgalactosamine [extracellular]
   Evidence: PMID 25901891

1829. MAR08491
   dAMP [cytosol] <-> dAMP [lysosome]

1830. MAR08588
   maltose [cytosol] <-> maltose [lysosome]

1831. MAR08590
   maltotriose [cytosol] <-> maltotriose [lysosome]

1832. MAR08753
   methanol [cytosol] <-> methanol [lysosome]

1833. MAR08765
   galactose [lysosome] -> galactose [cytosol]

1834. MAR04858
   galactose [cytosol] <-> galactose [extracellular]
   Genes: V3C99_013639 or V3C99_013640 or V3C99_013641
   Evidence: PMID 11780753, 11882499, 12750891, 16669350, 1701966, 3399500

1835. MAR08858
   UDP [cytosol] <-> UDP [lysosome]

1836. MAR08875
   6-deoxy-L-galactose [lysosome] -> 6-deoxy-L-galactose [cytosol]

1837. MAR08885
   glucose [lysosome] -> glucose [cytosol]

1838. MAR05029
   glucose [cytosol] <-> glucose [extracellular]
   Genes: V3C99_013639 or V3C99_013640 or V3C99_013641
   Evidence: PMID 11780753, 11780754, 11882499, 16314530, 16669350, 9770484

1839. MAR05450
   glucose [extracellular] + Na+ [extracellular] -> glucose [cytosol] + Na+ [cytosol]
   Genes: V3C99_009171
   Evidence: PMID 12748858

1840. MAR07675
   glucose [cytosol] <-> glucose [Golgi apparatus]
   Genes: V3C99_013639 or V3C99_013640 or V3C99_013641

1841. MAR05027
   glucose [cytosol] <-> glucose [endoplasmic reticulum]
   Genes: V3C99_013639 or V3C99_013640 or V3C99_013641
   Evidence: PMID 11780753, 11780754, 11882499, 16314530, 16669350, 9770484

1842. Glucose Transport via Membrane Vesicle, EC 3.2.1.31
   glucose [endoplasmic reticulum] -> glucose [extracellular]
   Evidence: PMID 11882499

1843. MAR08908
   H+ [cytosol] + L-iduronic acid [cytosol] <-> H+ [lysosome] + L-iduronic acid [lysosome]
   Genes: V3C99_017521

1844. MAR09672
   fatty acid pool [lysosome] -> fatty acid pool [cytosol]

1845. MAR08720
   fatty acid pool [cytosol] -> fatty acid pool [extracellular]

1846. fatty acid pool transport (Cytosol to Peroxisome)
   fatty acid pool [cytosol] <-> fatty acid pool [peroxisome]

1847. MAR00612
   CDP-diacylglycerol-LD-PI pool [lysosome] -> CDP-diacylglycerol-LD-PI pool [endoplasmic reticulum]

1848. MAR03597
   cholesterol-ester pool [lysosome] -> cholesterol-ester pool [endoplasmic reticulum]

1849. MAR00020
   cholesterol-ester pool [cytosol] <-> cholesterol-ester pool [endoplasmic reticulum]

1850. MAR05248
   TAG-LD pool [lysosome] -> TAG-LD pool [endoplasmic reticulum]
   Evidence: PMID 10856719

1851. MAR00664
   TAG-LD pool [cytosol] <-> TAG-LD pool [endoplasmic reticulum]
   Genes: V3C99_000186
   Evidence: PMID 10856719

1852. MAR05250
   PI pool [lysosome] -> PI pool [endoplasmic reticulum]

1853. MAR00467
   PI pool [cytosol] <-> PI pool [endoplasmic reticulum]

1854. MAR05251
   PC-LD pool [lysosome] -> PC-LD pool [endoplasmic reticulum]

1855. MAR05252
   PE-LD pool [lysosome] -> PE-LD pool [endoplasmic reticulum]

1856. MAR05253
   PS-LD pool [lysosome] -> PS-LD pool [endoplasmic reticulum]

1857. MAR00466
   PS-LD pool [cytosol] <-> PS-LD pool [endoplasmic reticulum]

1858. MAR05255
   2-lysolecithin pool [lysosome] -> 2-lysolecithin pool [endoplasmic reticulum]

1859. MAR00462
   2-lysolecithin pool [cytosol] <-> 2-lysolecithin pool [endoplasmic reticulum]

1860. MAR09738
   (10Z)-heptadecenoic acid [lysosome] -> (10Z)-heptadecenoic acid [cytosol]

1861. MAR09739
   (11Z,14Z)-eicosadienoic acid [lysosome] -> (11Z,14Z)-eicosadienoic acid [cytosol]

1862. MAR09740
   (11Z,14Z,17Z)-eicosatrienoic acid [lysosome] -> (11Z,14Z,17Z)-eicosatrienoic acid [cytosol]

1863. MAR09741
   (13Z)-eicosenoic acid [lysosome] -> (13Z)-eicosenoic acid [cytosol]

1864. MAR09742
   (13Z)-octadecenoic acid [lysosome] -> (13Z)-octadecenoic acid [cytosol]

1865. MAR09743
   (13Z,16Z)-docosadienoic acid [lysosome] -> (13Z,16Z)-docosadienoic acid [cytosol]

1866. MAR09744
   (4Z,7Z,10Z,13Z,16Z)-DPA [lysosome] -> (4Z,7Z,10Z,13Z,16Z)-DPA [cytosol]

1867. MAR09745
   (6Z,9Z)-octadecadienoic acid [lysosome] -> (6Z,9Z)-octadecadienoic acid [cytosol]

1868. MAR09746
   (6Z,9Z,12Z,15Z,18Z)-TPA [lysosome] -> (6Z,9Z,12Z,15Z,18Z)-TPA [cytosol]

1869. MAR09747
   (6Z,9Z,12Z,15Z,18Z,21Z)-THA [lysosome] -> (6Z,9Z,12Z,15Z,18Z,21Z)-THA [cytosol]

1870. MAR09748
   (7Z)-octadecenoic acid [lysosome] -> (7Z)-octadecenoic acid [cytosol]

1871. MAR09749
   (7Z)-tetradecenoic acid [lysosome] -> (7Z)-tetradecenoic acid [cytosol]

1872. MAR09750
   (9E)-tetradecenoic acid [lysosome] -> (9E)-tetradecenoic acid [cytosol]

1873. MAR09751
   (9Z,12Z,15Z,18Z)-TTA [lysosome] -> (9Z,12Z,15Z,18Z)-TTA [cytosol]

1874. MAR09752
   (9Z,12Z,15Z,18Z,21Z)-TPA [lysosome] -> (9Z,12Z,15Z,18Z,21Z)-TPA [cytosol]

1875. MAR09753
   10,13,16,19-docosatetraenoic acid [lysosome] -> 10,13,16,19-docosatetraenoic acid [cytosol]

1876. MAR09754
   10,13,16-docosatriynoic acid [lysosome] -> 10,13,16-docosatriynoic acid [cytosol]

1877. MAR09755
   12,15,18,21-tetracosatetraenoic acid [lysosome] -> 12,15,18,21-tetracosatetraenoic acid [cytosol]

1878. MAR09756
   13,16,19-docosatrienoic acid [lysosome] -> 13,16,19-docosatrienoic acid [cytosol]

1879. MAR09757
   7-palmitoleic acid [lysosome] -> 7-palmitoleic acid [cytosol]

1880. MAR09758
   8,11-eicosadienoic acid [lysosome] -> 8,11-eicosadienoic acid [cytosol]

1881. MAR09759
   9-eicosenoic acid [lysosome] -> 9-eicosenoic acid [cytosol]

1882. MAR09760
   9-heptadecylenic acid [lysosome] -> 9-heptadecylenic acid [cytosol]

1883. MAR09761
   adrenic acid [lysosome] -> adrenic acid [cytosol]

1884. MAR09762
   arachidonate [lysosome] -> arachidonate [cytosol]

1885. MAR00984
   arachidonate [cytosol] <-> arachidonate [nucleus]

1886. Intracellular Transport
   arachidonate [cytosol] <-> arachidonate [endoplasmic reticulum]

1887. Utilized Transport
   arachidonate [cytosol] + L-carnitine [endoplasmic reticulum] <-> arachidonate [endoplasmic reticulum] + L-carnitine [cytosol]
   Evidence: PMID 17466261

1888. MAR00158
   butyryl-CoA [mitochondria] + L-carnitine [cytosol] <-> butyryl-CoA [cytosol] + L-carnitine [mitochondria]
   Genes: V3C99_002824 or V3C99_004091 or V3C99_005399 or V3C99_007516 or V3C99_007688 or V3C99_008382 or V3C99_008408 or V3C99_008516 or V3C99_012647 or V3C99_013341 or V3C99_013935
   Evidence: PMID 14598172, 6361812, 8132483

1889. MAR00157
   butyryl-CoA [cytosol] -> butyryl-CoA [mitochondria]

1890. Transport of Hexadecenoate (N-C16:1) via Carnitine Antiport, Mitochondrial, EC 2.7.1.91
   L-carnitine [mitochondria] + palmitolate [cytosol] <-> L-carnitine [cytosol] + palmitolate [mitochondria]
   Evidence: PMID 22041191

1891. MAR02590
   L-carnitine [cytosol] -> L-carnitine [mitochondria]
   Genes: V3C99_009636
   Evidence: PMID 10460205, 1296165, 16288981, 17466261, 2199597, 6219439, 6361812, 8353366

1892. Facilitated Diffusion
   L-carnitine [cytosol] + L-palmitoylcarnitine [peroxisome] <-> L-carnitine [peroxisome] + L-palmitoylcarnitine [cytosol]
   Evidence: PMID 14598172, 1735445, 18406340, 1988962, 2351134, 2355017, 6361812, 7892212, 8132483

1893. Esterification of Butyrylcoa to Butyrylcarnitine for Transport
   butyryl-CoA + L-carnitine <-> CoA + O-butanoylcarnitine  (peroxisome)
   Genes: V3C99_013759
   Evidence: PMID 11356164, 15492013

1894. Transport of Bytyrylcarnitine from Peroxisomes
   O-butanoylcarnitine [peroxisome] <-> O-butanoylcarnitine [cytosol]
   Genes: V3C99_009636
   Evidence: PMID 11257506

1895. Transport of Bytyrylcarnitine into Mitochondrial Matrix
   O-butanoylcarnitine [cytosol] <-> O-butanoylcarnitine [mitochondria]
   Genes: V3C99_009636
   Evidence: PMID 11257506

1896. Transport of Butyryl Carnitine, EC 1.1.1.62
   O-butanoylcarnitine [extracellular] <-> O-butanoylcarnitine [cytosol]
   Evidence: PMID 19720082

1897. Esterification of Of Hexanoylcoa for Transport into Cytosol
   hexanoyl-CoA + L-carnitine <-> CoA + Hexanoyl Carnitine  (peroxisome)
   Genes: V3C99_013759
   Evidence: PMID 15492013

1898. Transport of Hexanoylcarnitine into Cytosol
   Hexanoyl Carnitine [peroxisome] <-> Hexanoyl Carnitine [cytosol]
   Genes: V3C99_009636
   Evidence: PMID 11257506

1899. Transport of Hexanoyl Carnitine
   Hexanoyl Carnitine [extracellular] <-> Hexanoyl Carnitine [cytosol]
   Evidence: PMID 19720082

1900. Transport of L-Palmitoylcarnitine
   L-palmitoylcarnitine [extracellular] <-> L-palmitoylcarnitine [cytosol]

1901. Facilitated Diffusion
   L-carnitine [cytosol] + linoleic-carnitine [peroxisome] -> L-carnitine [peroxisome] + linoleic-carnitine [cytosol]
   Evidence: PMID 14598172, 1735445, 18406340, 1988962, 2351134, 2355017, 6361812, 7892212, 8132483

1902. Transport of Linoleyl Carnitine, Sodium Symport, EC 3.1.1.4
   linoleic-carnitine [cytosol] + Na+ [cytosol] <-> Na+ [extracellular] + linoleic-carnitine [extracellular]

1903. Transport of Linoleyl Carnitine, Diffusion
   linoleic-carnitine [cytosol] <-> linoleic-carnitine [extracellular]

1904. Facilitated Diffusion
   L-carnitine [cytosol] + arachidonyl-carnitine [peroxisome] -> arachidonyl-carnitine [cytosol] + L-carnitine [peroxisome]
   Evidence: PMID 14598172, 1735445, 18406340, 1988962, 2351134, 2355017, 6361812, 7892212, 8132483

1905. Utilized Transport
   L-carnitine [endoplasmic reticulum] + palmitate [cytosol] <-> L-carnitine [cytosol] + palmitate [endoplasmic reticulum]
   Evidence: PMID 17466261

1906. Utilized Transport
   L-carnitine [endoplasmic reticulum] + oleate [cytosol] <-> L-carnitine [cytosol] + oleate [endoplasmic reticulum]
   Evidence: PMID 17466261

1907. Utilized Transport
   L-carnitine [endoplasmic reticulum] + stearidonic acid [cytosol] <-> L-carnitine [cytosol] + stearidonic acid [endoplasmic reticulum]
   Evidence: PMID 17466261

1908. Utilized Transport
   L-carnitine [endoplasmic reticulum] + linoleate [cytosol] <-> L-carnitine [cytosol] + linoleate [endoplasmic reticulum]
   Evidence: PMID 17466261

1909. Utilized Transport
   gamma-linolenate [endoplasmic reticulum] + L-carnitine [cytosol] -> gamma-linolenate [cytosol] + L-carnitine [endoplasmic reticulum]
   Evidence: PMID 17466261

1910. Utilized Transport
   L-carnitine [endoplasmic reticulum] + palmitolate [cytosol] <-> L-carnitine [cytosol] + palmitolate [endoplasmic reticulum]
   Evidence: PMID 17466261

1911. Utilized Transport
   L-carnitine [cytosol] + linolenate [endoplasmic reticulum] -> L-carnitine [endoplasmic reticulum] + linolenate [cytosol]
   Evidence: PMID 17466261

1912. Utilized Transport
   dihomo-gamma-linolenate [endoplasmic reticulum] + L-carnitine [cytosol] -> dihomo-gamma-linolenate [cytosol] + L-carnitine [endoplasmic reticulum]
   Evidence: PMID 17466261

1913. Transport of Hexadecenoate (N-C16:1) via Carnitine Antiport, EC 2.7.8.27
   L-carnitine [extracellular] + palmitolate [cytosol] <-> L-carnitine [cytosol] + palmitolate [extracellular]
   Evidence: PMID 22041191

1914. MAR00225
   palmitolate [extracellular] -> palmitolate [cytosol]
   Genes: V3C99_005615 or V3C99_008969 or V3C99_009717
   Evidence: PMID 12856180, 12883891, 11023036, 1554704, 18021224, 4553030, 793184, 8725559, 8781017, 12739169

1915. Palmitate Er Export
   palmitate [endoplasmic reticulum] -> palmitate [cytosol]

1916. ATP-Binding Cassette (ABC) Tcdb:3.A.1.203.3
   ATP [cytosol] + H2O [cytosol] + palmitate [cytosol] -> ADP [cytosol] + H+ [cytosol] + palmitate [peroxisome] + Pi [cytosol]
   Genes: V3C99_010006
   Evidence: PMID 18619829

1917. MAR09678
   palmitate [peroxisome] -> palmitate [cytosol]

1918. ATP-Binding Cassette (ABC) Tcdb:3.A.1.203.3
   arachidonate [cytosol] + ATP [cytosol] + H2O [cytosol] -> ADP [cytosol] + arachidonate [peroxisome] + H+ [cytosol] + Pi [cytosol]
   Genes: V3C99_010006
   Evidence: PMID 18619829

1919. MAR09763
   behenic acid [lysosome] -> behenic acid [cytosol]

1920. MAR09764
   cerotic acid [lysosome] -> cerotic acid [cytosol]

1921. MAR09765
   cis-cetoleic acid [lysosome] -> cis-cetoleic acid [cytosol]

1922. MAR09766
   cis-erucic acid [lysosome] -> cis-erucic acid [cytosol]

1923. MAR09767
   cis-gondoic acid [lysosome] -> cis-gondoic acid [cytosol]

1924. MAR09768
   cis-vaccenic acid [lysosome] -> cis-vaccenic acid [cytosol]

1925. MAR09769
   DHA [lysosome] -> DHA [cytosol]

1926. MAR09770
   dihomo-gamma-linolenate [lysosome] -> dihomo-gamma-linolenate [cytosol]

1927. MAR09771
   DPA [lysosome] -> DPA [cytosol]

1928. MAR09772
   eicosanoate [lysosome] -> eicosanoate [cytosol]

1929. MAR09773
   elaidate [lysosome] -> elaidate [cytosol]

1930. MAR09774
   EPA [lysosome] -> EPA [cytosol]

1931. MAR02575
   EPA [cytosol] <-> EPA [peroxisome]

1932. MAR02564
   EPA [cytosol] <-> EPA [nucleus]

1933. MAR02569
   EPA [cytosol] <-> EPA [endoplasmic reticulum]

1934. MAR09775
   gamma-linolenate [lysosome] -> gamma-linolenate [cytosol]

1935. MAR09776
   heneicosanoic acid [lysosome] -> heneicosanoic acid [cytosol]

1936. MAR09777
   lauric acid [lysosome] -> lauric acid [cytosol]

1937. MAR00190
   ATP [cytosol] + H2O [cytosol] + lauric acid [cytosol] -> ADP [cytosol] + H+ [cytosol] + lauric acid [extracellular] + Pi [cytosol]
   Genes: V3C99_001529 or V3C99_005458
   Evidence: PMID 16858612

1938. MAR00187
   lauric acid [extracellular] -> lauric acid [cytosol]
   Genes: V3C99_005615 or V3C99_008969 or V3C99_009717
   Evidence: PMID 12856180, 12883891, 11023036, 1554704, 18021224, 4553030, 793184, 8725559, 8781017, 12739169

1939. MAR09778
   lignocerate [lysosome] -> lignocerate [cytosol]

1940. MAR09779
   linoleate [lysosome] -> linoleate [cytosol]

1941. MAR09780
   linolenate [lysosome] -> linolenate [cytosol]

1942. MAR09781
   margaric acid [lysosome] -> margaric acid [cytosol]

1943. MAR09782
   mead acid [lysosome] -> mead acid [cytosol]

1944. MAR09783
   myristic acid [lysosome] -> myristic acid [cytosol]

1945. MAR09784
   nervonic acid [lysosome] -> nervonic acid [cytosol]

1946. MAR09785
   nonadecylic acid [lysosome] -> nonadecylic acid [cytosol]

1947. MAR09786
   oleate [lysosome] -> oleate [cytosol]

1948. MAR09787
   omega-3-arachidonic acid [lysosome] -> omega-3-arachidonic acid [cytosol]

1949. MAR09788
   palmitate [lysosome] -> palmitate [cytosol]

1950. MAR09789
   palmitolate [lysosome] -> palmitolate [cytosol]

1951. MAR09790
   pentadecylic acid [lysosome] -> pentadecylic acid [cytosol]

1952. MAR09791
   physeteric acid [lysosome] -> physeteric acid [cytosol]

1953. MAR09792
   stearate [lysosome] -> stearate [cytosol]

1954. MAR09794
   tricosanoic acid [lysosome] -> tricosanoic acid [cytosol]

1955. MAR09795
   tridecylic acid [lysosome] -> tridecylic acid [cytosol]

1956. MAR09796
   ximenic acid [lysosome] -> ximenic acid [cytosol]

1957. MAR00652
   CDP-ethanolamine [cytosol] <-> CDP-ethanolamine [Golgi apparatus]

1958. MAR00717
   CMP [cytosol] <-> CMP [Golgi apparatus]

1959. MAR00731
   ceramide pool [cytosol] -> ceramide pool [Golgi apparatus]
   Genes: V3C99_006383

1960. MAR00732
   CoA [cytosol] <-> CoA [Golgi apparatus]

1961. MAR04892
   H2O [cytosol] <-> H2O [Golgi apparatus]

1962. MAR04902
   O2 [cytosol] <-> O2 [Golgi apparatus]

1963. MAR04955
   disialyl-T antigen [Golgi apparatus] -> disialyl-T antigen [cytosol]

1964. MAR07173
   disialyl-T antigen [cytosol] <-> disialyl-T antigen [extracellular]

1965. MAR06577
   PI pool [cytosol] <-> PI pool [Golgi apparatus]

1966. MAR06578
   ATP [cytosol] <-> ATP [Golgi apparatus]
   Genes: V3C99_002839 or V3C99_009340 or V3C99_010290 or V3C99_013504 or V3C99_016837

1967. MAR07201
   Xyl-L-Ser-[protein] [endoplasmic reticulum] -> Xyl-L-Ser-[protein] [Golgi apparatus]

1968. MAR07431
   [protein]-L-serine [cytosol] <-> [protein]-L-serine [Golgi apparatus]

1969. MAR07435
   UDP-N-acetylglucosamine [cytosol] -> UDP-N-acetylglucosamine [Golgi apparatus]

1970. MAR07434
   UDP-N-acetylglucosamine [cytosol] + UMP [Golgi apparatus] <-> UDP-N-acetylglucosamine [Golgi apparatus] + UMP [cytosol]
   Genes: V3C99_012495

1971. MAR07715
   UMP [cytosol] <-> UMP [lysosome]

1972. MAR00917
   UMP [cytosol] -> UMP [Golgi apparatus]

1973. MAR00918
   UDP-galactose [cytosol] + UMP [Golgi apparatus] <-> UDP-galactose [Golgi apparatus] + UMP [cytosol]
   Genes: V3C99_006536 or V3C99_010263 or V3C99_012495

1974. MAR04125
   UDP-xylose [cytosol] + UMP [Golgi apparatus] <-> UDP-xylose [Golgi apparatus] + UMP [cytosol]
   Genes: V3C99_006536

1975. MAR07204
   UDP-glucuronate [cytosol] + UMP [Golgi apparatus] <-> UDP-glucuronate [Golgi apparatus] + UMP [cytosol]

1976. MAR08857
   UDP-glucose [cytosol] + UMP [Golgi apparatus] <-> UDP-glucose [Golgi apparatus] + UMP [cytosol]
   Genes: V3C99_006536 or V3C99_010263 or V3C99_012495

1977. MAR04126
   UDP-xylose [endoplasmic reticulum] + UMP [cytosol] -> UDP-xylose [cytosol] + UMP [endoplasmic reticulum]
   Evidence: PMID 9759482

1978. MAR04879
   UDP-glucose [cytosol] + UMP [endoplasmic reticulum] <-> UDP-glucose [endoplasmic reticulum] + UMP [cytosol]
   Evidence: PMID 9759482

1979. MAR04878
   UDP-glucose [cytosol] <-> UDP-glucose [endoplasmic reticulum]
   Evidence: PMID 7050120

1980. MAR04880
   UDP-glucuronate [cytosol] + UMP [endoplasmic reticulum] <-> UDP-glucuronate [endoplasmic reticulum] + UMP [cytosol]
   Genes: V3C99_012495
   Evidence: PMID 9759482

1981. MAR04123
   UDP-glucuronate [cytosol] <-> UDP-glucuronate [endoplasmic reticulum]
   Evidence: PMID 16611737, 18307097

1982. MAR08369
   UDP-N-acetyl-D-galactosamine [cytosol] + UMP [endoplasmic reticulum] <-> UDP-N-acetyl-D-galactosamine [endoplasmic reticulum] + UMP [cytosol]
   Genes: V3C99_012495

1983. MAR08859
   UMP [cytosol] <-> UMP [endoplasmic reticulum]

1984. MAR04881
   UDP-N-acetylglucosamine [cytosol] + UMP [endoplasmic reticulum] -> UDP-N-acetylglucosamine [endoplasmic reticulum] + UMP [cytosol]
   Genes: V3C99_012495
   Evidence: PMID 12759756, 17466261, 9759482

1985. MAR07437
   sialyl-Tn antigen [Golgi apparatus] -> sialyl-Tn antigen [cytosol]

1986. MAR07184
   sialyl-Tn antigen [cytosol] <-> sialyl-Tn antigen [extracellular]

1987. MAR07693
   CMP [Golgi apparatus] + CMP-N-acetylneuraminate [cytosol] <-> CMP [cytosol] + CMP-N-acetylneuraminate [Golgi apparatus]
   Genes: V3C99_002592

1988. MAR07694
   H+ [cytosol] + K+ [Golgi apparatus] <-> H+ [Golgi apparatus] + K+ [cytosol]
   Genes: V3C99_003299 or V3C99_017331

1989. MAR07695
   H+ [cytosol] + Na+ [Golgi apparatus] <-> H+ [Golgi apparatus] + Na+ [cytosol]
   Genes: V3C99_003299 or V3C99_017331

1990. MAR07743
   GDP [cytosol] + H+ [cytosol] <-> GDP [Golgi apparatus] + H+ [Golgi apparatus]
   Genes: V3C99_016551 or V3C99_019105

1991. MAR07793
   H+ [cytosol] <-> H+ [Golgi apparatus]

1992. MAR08084
   cGMP [cytosol] <-> cGMP [Golgi apparatus]

1993. MAR08086
   cAMP [cytosol] <-> cAMP [Golgi apparatus]

1994. MAR08153
   gal-glcnac-gal-globoside [cytosol] <-> gal-glcnac-gal-globoside [Golgi apparatus]

1995. MAR08157
   sialyl(1,3)-sialyl(2,6)-galactosylgloboside [cytosol] <-> sialyl(1,3)-sialyl(2,6)-galactosylgloboside [Golgi apparatus]

1996. MAR08160
   sialyl(2,3)-sialyl(2,6)-galactosylgloboside [cytosol] <-> sialyl(2,3)-sialyl(2,6)-galactosylgloboside [Golgi apparatus]

1997. MAR08163
   disialylgalactosylgloboside [cytosol] <-> disialylgalactosylgloboside [Golgi apparatus]

1998. MAR08195
   beta-GalNAc-globoside [cytosol] <-> beta-GalNAc-globoside [Golgi apparatus]

1999. MAR08199
   alpha-GalNAc-globoside [cytosol] <-> alpha-GalNAc-globoside [Golgi apparatus]

2000. MAR08205
   D-galactosyl-N-acylsphingosine [cytosol] <-> D-galactosyl-N-acylsphingosine [Golgi apparatus]

2001. MAR08207
   sulfatide galactocerebroside [cytosol] <-> sulfatide galactocerebroside [Golgi apparatus]

2002. MAR08213
   digalactosylceramidesulfate [cytosol] <-> digalactosylceramidesulfate [Golgi apparatus]

2003. MAR08215
   digalactosylceramide [cytosol] <-> digalactosylceramide [Golgi apparatus]

2004. MAR08222
   fucosyl-galactosylgloboside [cytosol] <-> fucosyl-galactosylgloboside [Golgi apparatus]

2005. MAR08230
   9-O-acetylated-GD3 [cytosol] <-> 9-O-acetylated-GD3 [Golgi apparatus]

2006. MAR08232
   9-O-acetylated-GT3 [cytosol] <-> 9-O-acetylated-GT3 [Golgi apparatus]

2007. MAR08241
   SM pool [cytosol] <-> SM pool [Golgi apparatus]

2008. Vesicle Transport of Sphingomyelin from Golgi to Extracellular
   SM pool [Golgi apparatus] -> SM pool [extracellular]

2009. Endocytosis of Sphingomyelin
   ATP [lysosome] + H2O [lysosome] + SM pool [extracellular] -> ADP [lysosome] + H+ [lysosome] + Pi [lysosome] + SM pool [lysosome]

2010. MAR08252
   galgalgalthcrm heparan sulfate [cytosol] <-> galgalgalthcrm heparan sulfate [Golgi apparatus]

2011. MAR08265
   fucacgalfucgalacglcgalgluside heparan sulfate [cytosol] <-> fucacgalfucgalacglcgalgluside heparan sulfate [Golgi apparatus]

2012. MAR08269
   fucgalfucgalacglcgalgluside heparan sulfate [cytosol] <-> fucgalfucgalacglcgalgluside heparan sulfate [Golgi apparatus]

2013. MAR08272
   glycolipid [cytosol] <-> glycolipid [Golgi apparatus]

2014. MAR08282
   galfuc12gal14acglcgalgluside heparan sulfate [cytosol] <-> galfuc12gal14acglcgalgluside heparan sulfate [Golgi apparatus]

2015. MAR08289
   type III A glycolipid [cytosol] <-> type III A glycolipid [Golgi apparatus]

2016. MAR08296
   type IIIAb [cytosol] <-> type IIIAb [Golgi apparatus]

2017. MAR08299
   galfucgalacglcgal14acglcgalgluside heparan sulfate [cytosol] <-> galfucgalacglcgal14acglcgalgluside heparan sulfate [Golgi apparatus]

2018. Blood Group Intracellular Transport, EC 3.2.1.23
   galfucgalacglcgal14acglcgalgluside heparan sulfate [Golgi apparatus] <-> G00083 [cytosol]

2019. MAR09646
   G00083 [cytosol] <-> G00083 [extracellular]

2020. MAR08303
   galgalfucfucgalacglcgalacglcgal14acglcgalgluside heparan sulfate [cytosol] <-> galgalfucfucgalacglcgalacglcgal14acglcgalgluside heparan sulfate [Golgi apparatus]

2021. MAR08310
   fucfucfucgalacglc13galacglcgal14acglcgalgluside heparan sulfate [cytosol] <-> fucfucfucgalacglc13galacglcgal14acglcgalgluside heparan sulfate [Golgi apparatus]

2022. MAR08312
   fucfuc132galacglcgal14acglcgalgluside heparan sulfate [cytosol] <-> fucfuc132galacglcgal14acglcgalgluside heparan sulfate [Golgi apparatus]

2023. MAR08314
   fucfucfucgalacglcgal14acglcgalgluside heparan sulfate [cytosol] <-> fucfucfucgalacglcgal14acglcgalgluside heparan sulfate [Golgi apparatus]

2024. MAR08320
   IV3Neu5Ac,III4Fuc-Lc4Cer [cytosol] <-> IV3Neu5Ac,III4Fuc-Lc4Cer [Golgi apparatus]

2025. MAR08323
   lacto-N-fucopentaosyl-III-ceramide [cytosol] <-> lacto-N-fucopentaosyl-III-ceramide [Golgi apparatus]

2026. MAR08328
   3,8-LD1 [cytosol] <-> 3,8-LD1 [Golgi apparatus]

2027. MAR08335
   III3Fuc-nLc6Cer [cytosol] <-> III3Fuc-nLc6Cer [Golgi apparatus]

2028. MAR08338
   VI3NeuAc-nLc6Cer [cytosol] <-> VI3NeuAc-nLc6Cer [Golgi apparatus]

2029. MAR08673
   CO2 [cytosol] <-> CO2 [Golgi apparatus]

2030. MAR08793
   PAP [Golgi apparatus] -> PAP [cytosol]

2031. MAR08834
   Pi [Golgi apparatus] -> Pi [cytosol]

2032. MAR08856
   UDP-galactose [cytosol] -> UDP-galactose [Golgi apparatus]

2033. MAR08874
   IV3NeuAc,III3Fuc-nLc4Cer [cytosol] <-> IV3NeuAc,III3Fuc-nLc4Cer [Golgi apparatus]

2034. MAR08880
   GD1beta [cytosol] <-> GD1beta [Golgi apparatus]

2035. MAR08882
   GD1c [cytosol] <-> GD1c [Golgi apparatus]

2036. MAR08895
   GP1calpha [cytosol] <-> GP1calpha [Golgi apparatus]

2037. MAR08897
   GP1c [cytosol] <-> GP1c [Golgi apparatus]

2038. MAR08900
   GQ1balpha [cytosol] <-> GQ1balpha [Golgi apparatus]

2039. MAR08902
   GQ1b [cytosol] <-> GQ1b [Golgi apparatus]

2040. MAR08904
   GT1a [cytosol] <-> GT1a [Golgi apparatus]

2041. MAR08920
   mannose [Golgi apparatus] -> mannose [cytosol]

2042. MAR09664
   1,2-diacylglycerol-LD-TAG pool [Golgi apparatus] -> 1,2-diacylglycerol-LD-TAG pool [cytosol]

2043. MAR09665
   AMP [Golgi apparatus] <-> AMP [cytosol]

2044. MAR09666
   phosphatidate-LD-PC pool [Golgi apparatus] -> phosphatidate-LD-PC pool [cytosol]

2045. phosphatidate-LD-PC pool transport(Cytosol to Mitochondria)
   phosphatidate-LD-PC pool [cytosol] <-> phosphatidate-LD-PC pool [mitochondria]

2046. MAR09667
   n5m2masn [Golgi apparatus] <-> n5m2masn [cytosol]

2047. MAR09648
   n5m2masn [cytosol] <-> n5m2masn [extracellular]

2048. MAR09668
   glcnac-alpha-1,4-core 2 [Golgi apparatus] <-> glcnac-alpha-1,4-core 2 [cytosol]

2049. MAR09655
   glcnac-alpha-1,4-core 2 [cytosol] <-> glcnac-alpha-1,4-core 2 [extracellular]

2050. MAR09669
   core 5 [Golgi apparatus] <-> core 5 [cytosol]

2051. MAR09660
   core 5 [cytosol] <-> core 5 [extracellular]

2052. MAR09670
   core 7 [Golgi apparatus] <-> core 7 [cytosol]

2053. MAR09661
   core 7 [cytosol] <-> core 7 [extracellular]

2054. MAR09671
   core 8 [Golgi apparatus] <-> core 8 [cytosol]

2055. MAR09662
   core 8 [cytosol] <-> core 8 [extracellular]

2056. MAR07182
   G00032 [Golgi apparatus] -> G00032 [extracellular]

2057. MAR07330
   G00022 [Golgi apparatus] -> G00022 [extracellular]

2058. MAR04313
   D-glucitol [cytosol] <-> D-glucitol [Golgi apparatus]
   Genes: V3C99_002839 or V3C99_009340 or V3C99_010290 or V3C99_013504 or V3C99_016837

2059. MAR07307
   (alpha-D-mannosyl)8-beta-D-mannosyl-diacetylchitobiosyl-L-asparagine (protein) [endoplasmic reticulum] -> (alpha-D-mannosyl)8-beta-D-mannosyl-diacetylchitobiosyl-L-asparagine (protein) [Golgi apparatus]

2060. MAR01809
   5beta-cholestan-3alpha,7alpha,12alpha-triol [cytosol] <-> 5beta-cholestan-3alpha,7alpha,12alpha-triol [endoplasmic reticulum]

2061. MAR00730
   ceramide pool [cytosol] <-> ceramide pool [endoplasmic reticulum]
   Genes: V3C99_003304 or V3C99_006383 or V3C99_015092
   Evidence: PMID 10856719

2062. MAR00768
   glucosylceramide pool [cytosol] -> glucosylceramide pool [endoplasmic reticulum]
   Genes: V3C99_006383
   Evidence: PMID 10856719

2063. MAR00966
   5(S)-HETE [cytosol] -> 5(S)-HETE [endoplasmic reticulum]

2064. MAR01035
   GSH [cytosol] <-> GSH [endoplasmic reticulum]

2065. MAR01143
   5-oxo-6-trans-LTB4 [cytosol] <-> 5-oxo-6-trans-LTB4 [endoplasmic reticulum]

2066. MAR01189
   5-oxo-(6E)-12-epi-LTB4 [cytosol] <-> 5-oxo-(6E)-12-epi-LTB4 [endoplasmic reticulum]

2067. MAR01240
   10,11-dihydro-20-trihydroxy-LTB4 [endoplasmic reticulum] -> 10,11-dihydro-20-trihydroxy-LTB4 [cytosol]

2068. MAR01252
   20-CoA-20-oxo-LTB4 [cytosol] <-> 20-CoA-20-oxo-LTB4 [endoplasmic reticulum]

2069. MAR01269
   10,11-dihydro-LTB4-CoA [cytosol] -> 10,11-dihydro-LTB4-CoA [endoplasmic reticulum]

2070. MAR01306
   prostaglandin G2 [cytosol] <-> prostaglandin G2 [endoplasmic reticulum]

2071. MAR01311
   prostaglandin H2 [cytosol] <-> prostaglandin H2 [endoplasmic reticulum]

2072. Transport of Thromboxane B2
   thromboxane B2 [cytosol] <-> thromboxane B2 [endoplasmic reticulum]

2073. MAR01331
   prostaglandin D2 [cytosol] <-> prostaglandin D2 [endoplasmic reticulum]

2074. MAR01937
   pregnenolone [cytosol] <-> pregnenolone [endoplasmic reticulum]

2075. MAR01998
   cortisol [cytosol] <-> cortisol [endoplasmic reticulum]

2076. MAR02039
   estrone [cytosol] <-> estrone [endoplasmic reticulum]

2077. MAR02066
   estrone-2,3-quinone [cytosol] <-> estrone-2,3-quinone [endoplasmic reticulum]

2078. MAR02081
   estrone-3,4-quinone [cytosol] <-> estrone-3,4-quinone [endoplasmic reticulum]

Subsystem: Transport reactions